Organism: Oryza sativa Kitaake
Source: MapMan bin assignment (PLAZA 5.0)

Genes assigned to this bin (10):
OsKitaake08g222000, OsKitaake09g156200, OsKitaake08g221500, OsKitaake08g221800, OsKitaake08g222600, OsKitaake08g222400, OsKitaake08g221600, OsKitaake08g222200, OsKitaake08g221400, OsKitaake11g200300

MapMan bin: Protein homeostasis > ubiquitin-proteasome system > ubiquitin-fold protein deconjugation > ubiquitin deconjugation > UBP deubiquitinase activities > deubiquitinase (UBP1-2)
Identifier: 19.2.3.1.1.1
Parent bin: Protein homeostasis > ubiquitin-proteasome system > ubiquitin-fold protein deconjugation > ubiquitin deconjugation > UBP deubiquitinase activities
